Regulatory network of nutrient accumulation

Organism: Rosa chinensis
Source: Plant Reactome R-RCH-9626305

Inferred computationally, by protein orthology, from the curated rice pathway; names of forms and residue numbers follow that pathway's proteins.

Part of: Seed development
Sub-pathways:
- Starch biosynthesis

Steps (the source gives no order; links and order are inferred where one step's product is used by another):

(1) Synthesis of highly branched alpha-glucan
a 1,4-alpha-D-glucan -> a 1,4-alpha-D-glucan
Takes place in: plastid stroma
Catalyst: BE, 1,4-alpha-glucan branching enzyme activity (EC 2.4.1.18)
Where:
  a 1,4-alpha-D-glucan = (1->4)-alpha-D-glucan
  BE = any of LOC112170366, LOC112193680
Next: step 4, step 2

(2) Synthesis of amylose
ADP-alpha-D-glucose + a 1,4-alpha-D-glucan -> ADP + amylose
Takes place in: plastid stroma
Catalyst: LOC112182154, alpha-1,4-glucan glucosyltransferase (NDP-glucose donor) activity (EC 2.4.1.242)
Where:
  ADP-alpha-D-glucose = ADP alpha-D-glucoside
Next: step 3

(3) Conversion of amylose to amylopectin
amylose -> amylopectin
Takes place in: plastid stroma

(4) Synthesis of amylopectin
a 1,4-alpha-D-glucan -> amylopectin
Takes place in: plastid stroma
Catalyst: LOC112182259, isoamylase activity (EC 3.2.1.68)

(5) Conversion of Rab5a:GDP into Rab5a:GTP
Rab5a:GDP [Golgi-associated vesicle] + GTP [cytosol] -> Rab5a:GTP [Golgi-associated vesicle] + GDP [cytosol]
Activators (+): GPA3-VPS9a complex [trans-Golgi network membrane]
Where:
  Rab5a:GDP = complex of LOC112167707, GDP
  Rab5a:GTP = complex of LOC112167707, GTP
  GPA3-VPS9a complex = complex of Homologues of GPA3, Ghost homologue of VPS9a
  Homologues of GPA3 = any of RchiOBHm_Chr1g0333111, LOC112163909
Next: step 6

(6) Physical interaction of GPA3 with Rab5a via VPS9a
GPA3-VPS9a complex [trans-Golgi network membrane] + Rab5a:GTP [Golgi-associated vesicle] -> GPA3-VPS9a-Rab5a:GTP [Golgi-associated vesicle]
Where:
  GPA3-VPS9a-Rab5a:GTP = complex of GPA3-VPS9a complex, Rab5a:GTP

Members (sub-pathways included) (25): LOC112163909, LOC112164844, LOC112164947, LOC112165020, LOC112167707, LOC112168430, LOC112168892, LOC112170366, LOC112171355, LOC112172955, LOC112174517, LOC112178778, LOC112182154, LOC112182259, LOC112182379, LOC112183043, LOC112187003, LOC112187415, LOC112193680, LOC112197974, LOC112198314, LOC112200222, LOC112201539, RchiOBHm_Chr1g0333111, RchiOBHm_Chr5g0040911